Organism: Neisseria elongata subsp. glycolytica ATCC 29315. Proteins placed by automatic annotation (unreviewed entries).

Sub-pathway: glutaryl-CoA from L-lysine
Step 6 of 6: dihydrolipoyllysine-residue succinyltransferase (EC 2.3.1.61). Genes: NELON_09515 (D4DV46)
  N(6)-[(R)-dihydrolipoyl]-L-lysyl-[protein] + succinyl-CoA = N(6)-[(R)-S(8)-succinyldihydrolipoyl]-L-lysyl-[protein] + CoA [RHEA:15213]

Pathway: L-lysine degradation via saccharopine pathway (amino-acid degradation) in Neisseria elongata subsp. glycolytica ATCC 29315.
